Glycolysis / Gluconeogenesis in Pseudoruegeria lutimaris DSM 25294
Subsystem of EMBL GEMs Pseudoruegeria lutimaris DSM 25294, a genome-scale metabolic model of Pseudoruegeria lutimaris DSM 25294. It holds 23 reactions and 36 genes.
The model file names no subsystems; reactions are grouped by the subsystem or pathway that their identifiers have in BiGG, VMH, KEGG or MetaCyc, so a group may be only a fragment of its pathway.

reaction | equation | compartment | EC | gene rule | PMID
ENO: Enolase | D-Glycerate 2-phosphate <=> H2O + Phosphoenolpyruvate | cytosol | 4.2.1.11 | WP_093148829.1 | -
PYK: Pyruvate kinase | ADP + H+ + Phosphoenolpyruvate => ATP + Pyruvate | cytosol | 2.7.1.40 | WP_068307421.1 or WP_093156543.1 or WP_093159056.1 | -
POR_syn: Pyruvate-ferredoxin oxidoreductase | CoA + Pyruvate + 2 Oxidized ferredoxin => Acetyl-CoA + CO2 + H+ + 2 Reduced ferredoxin | cytosol | 1.2.7.1, 1.2.7.11 | WP_093156571.1 | -
PPS: Phosphoenolpyruvate synthase | ATP + H2O + Pyruvate => AMP + 2 H+ + Phosphoenolpyruvate + Phosphate | cytosol | 2.7.9.2 | WP_093150339.1 or WP_093154894.1 | -
G6PI3: Glucose 6 phosphate isomerase | Beta D glucose 6 phosphate <=> D-Fructose 6-phosphate | cytosol | 5.3.1.9 | - | -
F6PA: Fructose 6-phosphate aldolase | D-Fructose 6-phosphate <=> Dihydroxyacetone + Glyceraldehyde 3-phosphate | cytosol | 4.1.2 | WP_093164315.1 | -
FBA: Fructose-bisphosphate aldolase | D-Fructose 1,6-bisphosphate <=> Dihydroxyacetone phosphate + Glyceraldehyde 3-phosphate | cytosol | 4.1.2.13 | WP_093147048.1 or WP_093156311.1 or WP_093156728.1 | -
TPI: Triose-phosphate isomerase | Dihydroxyacetone phosphate <=> Glyceraldehyde 3-phosphate | cytosol | 5.3.1.1 | WP_093147043.1 or WP_093152887.1 or WP_093155034.1 | -
GAPD: Glyceraldehyde-3-phosphate dehydrogenase | Glyceraldehyde 3-phosphate + NAD+ + Phosphate <=> 3-Phospho-D-glyceroyl phosphate + H+ + NADH | cytosol | 1.2.1.59 | WP_093161778.1 | -
PGK: Phosphoglycerate kinase | 3-Phospho-D-glycerate + ATP <=> 3-Phospho-D-glyceroyl phosphate + ADP | cytosol | 2.7.2.3 | WP_093147043.1 | -
PFK: Phosphofructokinase | ATP + D-Fructose 6-phosphate => ADP + D-Fructose 1,6-bisphosphate + H+ | cytosol | 2.7.1.11 | WP_093148513.1 | -
FBP: Fructose-bisphosphatase | D-Fructose 1,6-bisphosphate + H2O => D-Fructose 6-phosphate + Phosphate | cytosol | 3.1.3.11 | WP_093153209.1 or WP_093158801.1 or WP_093161582.1 | -
PGI: Glucose-6-phosphate isomerase | D-Glucose 6-phosphate <=> D-Fructose 6-phosphate | cytosol | 5.3.1.9 | WP_093161658.1 | -
GCCc: Glycine-cleavage complex | NAD+ + Dihydrolipolprotein => H+ + NADH + Lipoylprotein | cytosol | 1.8.1.4 | WP_093163083.1 | -
HEX1: Hexokinase (D-glucose:ATP) | ATP + D-Glucose => ADP + D-Glucose 6-phosphate + H+ | cytosol | 2.7.1.2 | WP_093147432.1 or WP_093161322.1 or WP_093162594.1 | -
PEPCK_re: PEPCK re | GTP + Oxaloacetate => CO2 + GDP + Phosphoenolpyruvate | cytosol | 4.1.1.32 | WP_093151927.1 or WP_093151932.1 | -
PGM: Phosphoglycerate mutase | D-Glycerate 2-phosphate <=> 3-Phospho-D-glycerate | cytosol | 5.4.2.12 | WP_093151481.1 or WP_093157521.1 or WP_093164897.1 | -
GLBRAN2: 1,4-alpha-glucan branching enzyme (glycogen -> bglycogen) | Glycogen => Branching glycogen | cytosol | 2.4.1.18 | WP_093159533.1 | -
GLCP2: Glycogen phosphorylase | Branching glycogen + Phosphate => D-Glucose 1-phosphate | cytosol | 2.4.1.1 | WP_093159528.1 | -
GLGC: Glucose-1-phosphate adenylyltransferase | ATP + D-Glucose 1-phosphate + H+ => ADPglucose + Diphosphate | cytosol | 2.7.7.27 | WP_093151103.1 or WP_093159538.1 | -
GLCS1: Glycogen synthase (ADPGlc) | ADPglucose => ADP + Glycogen + H+ | cytosol | 2.4.1.21 | WP_093159542.1 or WP_093161859.1 | -
GLCP: Glycogen phosphorylase | Glycogen + Phosphate => D-Glucose 1-phosphate | cytosol | - | WP_093159528.1 | -
GLDBRAN2: Glycogen debranching enzyme (bglycogen -> glycogen) | Branching glycogen => Glycogen | cytosol | 2.4.1.18 | WP_093159546.1 | -